Organism: Planococcus koreensis. Proteins placed by automatic annotation (unreviewed entries).

Sub-pathway: (S)-malate from isocitrate
Step 2 of 2: malate synthase (EC 2.3.3.9). Genes: HNQ44_000608 (A0A7W8FSM6)
  glyoxylate + acetyl-CoA + H2O = (S)-malate + CoA + H(+) [RHEA:18181]

Pathway: glyoxylate cycle (carbohydrate metabolism) in Planococcus koreensis.
